Sec pathway in Leptodesmis sichuanensis A121

Genome GCF_021379005.1 (Cyanobacteriota); 5 of 9 orthologous groups present.

- SecA, Preprotein translocase subunit SecA (COG0653): KIK02_RS08725 (WP_233748213.1, 937 aa)
- SecE, Preprotein translocase subunit SecE (COG0690): KIK02_RS13175 (WP_233743075.1, 74 aa)
- SecY, Preprotein translocase subunit SecY (COG0201): KIK02_RS00770 (WP_233745579.1, 465 aa)
- Srp, Signal recognition particle GTPase Srp/Ffh (COG0541): KIK02_RS06490 (WP_233747804.1, 482 aa)
- FtsY, Signal recognition particle GTPase FtsY (COG0552): KIK02_RS17680 (WP_233743889.1, 568 aa)
Not found in this genome: SecB (COG1952), SecG (COG1314), YidC (COG0706), Oxa1 (COG1422)
